Entner-Doudoroff pathway in Sphingobium boeckii

Class: Carbohydrate metabolism. Proteins placed by automatic annotation (unreviewed entries).

Member: phosphogluconate dehydratase (EC 4.2.1.12). Genes: edd (FHS49_003847, A0A7W9EHI0)
  6-phospho-D-gluconate = 2-dehydro-3-deoxy-6-phospho-D-gluconate + H2O [RHEA:17277]
